MapMan bin: RNA biosynthesis > RNA polymerase II-dependent transcription > transcription co-activation > MEDIATOR complex > regulatory kinase module > component MED12
Species: Chenopodium quinoa
Database: MapMan bin assignment (PLAZA 5.0)
Identifier: 15.3.4.4.4.1
Parent bin: RNA biosynthesis > RNA polymerase II-dependent transcription > transcription co-activation > MEDIATOR complex > regulatory kinase module

Genes assigned to this bin (2):
- LOC110714644 (mediator of RNA polymerase II transcription subunit 12-like)
- LOC110731535 (mediator of RNA polymerase II transcription subunit 12-like)
